Organism: Lotus japonicus
Source: MapMan bin assignment (PLAZA 5.0)

Genes assigned to this bin (2):
- Lj2g0004124
- Lj5g0018753

MapMan bin: Protein homeostasis > ubiquitin-proteasome system > 26S proteasome > 20S core particle > beta-type components > component beta type-2
Identifier: 19.2.5.1.2.2
Parent bin: Protein homeostasis > ubiquitin-proteasome system > 26S proteasome > 20S core particle > beta-type components
